Organism: Streptomyces indicus. Proteins placed by automatic annotation (unreviewed entries).

Sub-pathway: IMP from 5-formamido-1-(5-phospho-D-ribosyl)imidazole-4-carboxamide
Step 1 of 1: IMP cyclohydrolase (EC 3.5.4.10); phosphoribosylaminoimidazolecarboxamide formyltransferase (EC 2.1.2.3). Genes: purH (SAMN05421806_111140, A0A1G9EFP8)
  IMP + H2O = 5-formamido-1-(5-phospho-D-ribosyl)imidazole-4-carboxamide [RHEA:18445]
  (6R)-10-formyltetrahydrofolate + 5-amino-1-(5-phospho-beta-D-ribosyl)imidazole-4-carboxamide = 5-formamido-1-(5-phospho-D-ribosyl)imidazole-4-carboxamide + (6S)-5,6,7,8-tetrahydrofolate [RHEA:22192]

Sub-pathway: N(1)-(5-phospho-D-ribosyl)glycinamide from 5-phospho-alpha-D-ribose 1-diphosphate
Step 1 of 2: amidophosphoribosyltransferase (EC 2.4.2.14). Genes: purF (SAMN05421806_12328, A0A1G9IG16)
  5-phospho-beta-D-ribosylamine + L-glutamate + diphosphate = 5-phospho-alpha-D-ribose 1-diphosphate + L-glutamine + H2O [RHEA:14905]
Step 2 of 2: phosphoribosylamine--glycine ligase (EC 6.3.4.13). Genes: purD (SAMN05421806_1238, A0A1G9IEW5)
  5-phospho-beta-D-ribosylamine + glycine + ATP = N(1)-(5-phospho-beta-D-ribosyl)glycinamide + ADP + phosphate + H(+) [RHEA:17453]

Sub-pathway: N(2)-formyl-N(1)-(5-phospho-D-ribosyl)glycinamide from N(1)-(5-phospho-D-ribosyl)glycinamide (10-formyl THF route)
Step 1 of 1: phosphoribosylglycinamide formyltransferase 1 (EC 2.1.2.2). Genes: purN (SAMN05421806_111141, A0A1G9EFW7)
  N(1)-(5-phospho-beta-D-ribosyl)glycinamide + (6R)-10-formyltetrahydrofolate = N(2)-formyl-N(1)-(5-phospho-beta-D-ribosyl)glycinamide + (6S)-5,6,7,8-tetrahydrofolate + H(+) [RHEA:15053]

Sub-pathway: 5-amino-1-(5-phospho-D-ribosyl)imidazole from N(2)-formyl-N(1)-(5-phospho-D-ribosyl)glycinamide
Step 1 of 2: phosphoribosylformylglycinamidine synthase (EC 6.3.5.3). Genes: purS (SAMN05421806_12320, A0A1G9IFF8), purL (SAMN05421806_12322, A0A1G9IFN1)
  N(2)-formyl-N(1)-(5-phospho-beta-D-ribosyl)glycinamide + L-glutamine + ATP + H2O = 2-formamido-N(1)-(5-O-phospho-beta-D-ribosyl)acetamidine + L-glutamate + ADP + phosphate + H(+) [RHEA:17129]
Step 1 of 2: phosphoribosylformylglycinamidine synthase (EC 6.3.5.3); glutaminase (EC 3.5.1.2). Genes: purQ (SAMN05421806_12321, A0A1G9IEI0)
  N(2)-formyl-N(1)-(5-phospho-beta-D-ribosyl)glycinamide + L-glutamine + ATP + H2O = 2-formamido-N(1)-(5-O-phospho-beta-D-ribosyl)acetamidine + L-glutamate + ADP + phosphate + H(+) [RHEA:17129]
  L-glutamine + H2O = L-glutamate + NH4(+) [RHEA:15889]
Step 2 of 2: phosphoribosylformylglycinamidine cyclo-ligase (EC 6.3.3.1). Genes: purM (SAMN05421806_12329, A0A1G9IFE0)
  2-formamido-N(1)-(5-O-phospho-beta-D-ribosyl)acetamidine + ATP = 5-amino-1-(5-phospho-beta-D-ribosyl)imidazole + ADP + phosphate + H(+) [RHEA:23032]

Sub-pathway: 5-amino-1-(5-phospho-D-ribosyl)imidazole-4-carboxylate from 5-amino-1-(5-phospho-D-ribosyl)imidazole (N5-CAIR route)
Step 1 of 2: 5-(carboxyamino)imidazole ribonucleotide synthase (EC 6.3.4.18). Genes: purK (SAMN05421806_12147, A0A1G9I270)
  5-amino-1-(5-phospho-beta-D-ribosyl)imidazole + hydrogencarbonate + ATP = 5-carboxyamino-1-(5-phospho-D-ribosyl)imidazole + ADP + phosphate + 2 H(+) [RHEA:19317]
Step 2 of 2: 5-(carboxyamino)imidazole ribonucleotide mutase (EC 5.4.99.18). Genes: purE (SAMN05421806_12148, A0A1G9I368)
  5-carboxyamino-1-(5-phospho-D-ribosyl)imidazole + H(+) = 5-amino-1-(5-phospho-D-ribosyl)imidazole-4-carboxylate [RHEA:13193]

Sub-pathway: 5-amino-1-(5-phospho-D-ribosyl)imidazole-4-carboxamide from 5-amino-1-(5-phospho-D-ribosyl)imidazole-4-carboxylate
Step 1 of 2: phosphoribosylaminoimidazolesuccinocarboxamide synthase (EC 6.3.2.6). Genes: purC (SAMN05421806_12311, A0A1G9IE27)
  5-amino-1-(5-phospho-D-ribosyl)imidazole-4-carboxylate + L-aspartate + ATP = (2S)-2-[5-amino-1-(5-phospho-beta-D-ribosyl)imidazole-4-carboxamido]succinate + ADP + phosphate + 2 H(+) [RHEA:22628]
Step 2 of 2: adenylosuccinate lyase (EC 4.3.2.2). Genes: SAMN05421806_105284 (A0A1G9A2H4)
  (2S)-2-[5-amino-1-(5-phospho-beta-D-ribosyl)imidazole-4-carboxamido]succinate = 5-amino-1-(5-phospho-beta-D-ribosyl)imidazole-4-carboxamide + fumarate [RHEA:23920]
  N(6)-(1,2-dicarboxyethyl)-AMP = fumarate + AMP [RHEA:16853]

Sub-pathway: formate from 10-formyl-5,6,7,8-tetrahydrofolate
Step 1 of 1: formyltetrahydrofolate deformylase (EC 3.5.1.10). Genes: purU (SAMN05421806_1203, A0A1G9HSC3)
  (6R)-10-formyltetrahydrofolate + H2O = (6S)-5,6,7,8-tetrahydrofolate + formate + H(+) [RHEA:19833]

Pathway: IMP biosynthesis via de novo pathway (purine metabolism) in Streptomyces indicus.
